AGORA2 Helicobacter pullorum MIT 98 5489: Tetrahydrobiopterin metabolism
Organism: Helicobacter pullorum MIT 98 5489
3 reactions and 2 genes.
Reactions are grouped by the subsystem they have in other AGORA2 strains.

1. 6, 7-Dihydropteridine Reductase, EC 1.5.1.34
   6,7-dihydrobiopterin + H+ + NADH => NAD+ + 5,6,7,8-tetrahydrobiopterin  (cytoplasm)
   Genes: 537972.5.peg.1642
   MetaNetX MNXR97436

2. GTP Cyclohydrolase I, EC 3.5.4.16
   GTP + H2O => 7,8-dihydroneopterin 3-triphosphate(4-) + Formate + H+  (cytoplasm)
   Genes: 537972.5.120_1.peg
   Rhea 17476; KEGG R00424; MetaNetX MNXR100453

3. NADPH:6, 7-Dihydropteridine Oxidoreductase Ec:1.5.1.34
   6,7-dihydrobiopterin + H+ + NADPH => NADP+ + 5,6,7,8-tetrahydrobiopterin  (cytoplasm)
   Genes: 537972.5.peg.1642
   MetaNetX MNXR105334

Genes: 537972.5.peg.1642, 537972.5.120_1.peg